MapMan bin: Lipid metabolism > fatty acid biosynthesis > citrate shuttle > ATP-dependent citrate lyase heterodimer
Species: Olea europaea
Database: MapMan bin assignment (PLAZA 5.0)
Identifier: 5.1.1.2
Parent bin: Lipid metabolism > fatty acid biosynthesis > citrate shuttle
Child terms with annotated genes: Lipid metabolism > fatty acid biosynthesis > citrate shuttle > ATP-dependent citrate lyase heterodimer > alpha chain (3); Lipid metabolism > fatty acid biosynthesis > citrate shuttle > ATP-dependent citrate lyase heterodimer > beta chain (3)

Lipid metabolism > fatty acid biosynthesis > citrate shuttle > ATP-dependent citrate lyase heterodimer > alpha chain (3):
Oeu031758.1, Oeu031759.1, Oeu056412.1

Lipid metabolism > fatty acid biosynthesis > citrate shuttle > ATP-dependent citrate lyase heterodimer > beta chain (3):
Oeu001172.3 Oeu019976.1 Oeu051060.1
